Dimethylallyl diphosphate biosynthesis in Marinithermofilum abyssi

Class: Isoprenoid biosynthesis. Proteins placed by automatic annotation (unreviewed entries).

Sub-pathway: dimethylallyl diphosphate from (2E)-4-hydroxy-3-methylbutenyl diphosphate
Step 1 of 1: 4-hydroxy-3-methylbut-2-enyl diphosphate reductase (EC 1.17.7.4). Genes: ispH (GCM10011571_00630, A0A8J2VFQ8)
  isopentenyl diphosphate + 2 oxidized [2Fe-2S]-[ferredoxin] + H2O = (2E)-4-hydroxy-3-methylbut-2-enyl diphosphate + 2 reduced [2Fe-2S]-[ferredoxin] + 2 H(+) [RHEA:24488]
  dimethylallyl diphosphate + 2 oxidized [2Fe-2S]-[ferredoxin] + H2O = (2E)-4-hydroxy-3-methylbut-2-enyl diphosphate + 2 reduced [2Fe-2S]-[ferredoxin] + 2 H(+) [RHEA:24825]
